Dimethylallyl diphosphate biosynthesis in Shinella fusca

Class: Isoprenoid biosynthesis. Proteins placed by automatic annotation (unreviewed entries).

Sub-pathway: dimethylallyl diphosphate from (2E)-4-hydroxy-3-methylbutenyl diphosphate
Step 1 of 1: 4-hydroxy-3-methylbut-2-enyl diphosphate reductase (EC 1.17.7.4). Genes: ispH (HNQ66_004168, A0A7W7YYK6)
  isopentenyl diphosphate + 2 oxidized [2Fe-2S]-[ferredoxin] + H2O = (2E)-4-hydroxy-3-methylbut-2-enyl diphosphate + 2 reduced [2Fe-2S]-[ferredoxin] + 2 H(+) [RHEA:24488]
  dimethylallyl diphosphate + 2 oxidized [2Fe-2S]-[ferredoxin] + H2O = (2E)-4-hydroxy-3-methylbut-2-enyl diphosphate + 2 reduced [2Fe-2S]-[ferredoxin] + 2 H(+) [RHEA:24825]
